Wybutosine-tRNA(Phe) biosynthesis in Pneumocystis wakefieldiae

Class: tRNA modification. Proteins placed by automatic annotation (unreviewed entries).

Member: tRNA 4-demethylwyosine synthase (AdoMet-dependent) (EC 4.1.3.44). Genes: MERGE_002939 (A0A899FYP2)
  N(1)-methylguanosine(37) in tRNA(Phe) + pyruvate + S-adenosyl-L-methionine = 4-demethylwyosine(37) in tRNA(Phe) + 5'-deoxyadenosine + L-methionine + CO2 + H2O [RHEA:36347]
Member: tRNA(Phe) [7-(3-amino-3-carboxypropyl)wyosine(37)-O]-methyltransferase (EC 2.1.1.290); tRNA(Phe) {7-[3-amino-3-(methoxycarbonyl)propyl]wyosine(37)-N}-methoxycarbonyltransferase (EC 2.3.1.231). Genes: MERGE_000410 (A0A899FV99)
  7-[(3S)-3-amino-3-carboxypropyl]wyosine(37) in tRNA(Phe) + S-adenosyl-L-methionine = 7-[(3S)-(3-amino-3-methoxycarbonyl)propyl]wyosine(37) in tRNA(Phe) + S-adenosyl-L-homocysteine [RHEA:36903]
  7-[(3S)-(3-amino-3-methoxycarbonyl)propyl]wyosine(37) in tRNA(Phe) + S-adenosyl-L-methionine + CO2 = wybutosine(37) in tRNA(Phe) + S-adenosyl-L-homocysteine + 2 H(+) [RHEA:37119]
